Organism: Davidia involucrata
Source: MapMan bin assignment (PLAZA 5.0)

Proton:cation antiporter (9):
Dinv01339 Dinv04278 Dinv11303 Dinv22218 Dinv22905 Dinv32996 Dinv38330 Dinv40820 Dinv44430

Proton:lithium/sodium cation antiporter (2):
Dinv07020, Dinv02702

MapMan bin: Solute transport > carrier-mediated transport > CPA superfamily > CPA-1 family
Identifier: 24.2.8.1
Parent bin: Solute transport > carrier-mediated transport > CPA superfamily
Child terms with annotated genes: Solute transport > carrier-mediated transport > CPA superfamily > CPA-1 family > proton:cation antiporter (NHX) (9); Solute transport > carrier-mediated transport > CPA superfamily > CPA-1 family > proton:lithium/sodium cation antiporter (SOS1) (2)
